A KEGG organism pathway
Organism: Chenggangzhangella methanolivorans (Prokaryotes > Bacteria > Alphaproteobacteria > Chenggangzhangella)
The steps and any description are KEGG's general ones. This genome's genes are matched to them by orthology.
Only part of this genome's gene assignments is listed here.

[Reaction sequence 1 (genes listed for only part of it)]
(1) D-Glyceraldehyde 3-phosphate + Pyruvate <=> 1-Deoxy-D-xylulose 5-phosphate. Reaction R05636.
(2) 1-Deoxy-D-xylulose 5-phosphate => 2-C-Methyl-D-erythritol 4-phosphate. 2-C-Methyl-D-erythritol 4-phosphate + NADP+ <=> 1-Deoxy-D-xylulose 5-phosphate + NADPH + H+ (R05688, EC 1.1.1.267). Catalysed by 1-deoxy-D-xylulose-5-phosphate reductoisomerase: dxr (K6K41_24880).
(3) 2-C-Methyl-D-erythritol 4-phosphate => 4-(Cytidine 5'-diphospho)-2-C-methyl-D-erythritol. Reaction R05633.
(4) 4-(Cytidine 5'-diphospho)-2-C-methyl-D-erythritol => 2-Phospho-4-(cytidine 5'-diphospho)-2-C-methyl-D-erythritol. 4-(Cytidine 5'-diphospho)-2-C-methyl-D-erythritol + ATP <=> 2-Phospho-4-(cytidine 5'-diphospho)-2-C-methyl-D-erythritol + ADP (R05634, EC 2.7.1.148). Catalysed by 4-diphosphocytidyl-2-C-methyl-D-erythritol kinase: K6K41_07335.
(5) 2-Phospho-4-(cytidine 5'-diphospho)-2-C-methyl-D-erythritol => 2-C-Methyl-D-erythritol 2,4-cyclodiphosphate. Reaction R05637.
(6) 2-C-Methyl-D-erythritol 2,4-cyclodiphosphate => 1-Hydroxy-2-methyl-2-butenyl 4-diphosphate. 2-C-Methyl-D-erythritol 2,4-cyclodiphosphate + 2 Reduced ferredoxin <=> 1-Hydroxy-2-methyl-2-butenyl 4-diphosphate + H2O + 2 Oxidized ferredoxin (R08689, EC 1.17.7.1). Catalysed by (E)-4-hydroxy-3-methylbut-2-enyl-diphosphate synthase: ispG (K6K41_16760). Alternatively: 1-Hydroxy-2-methyl-2-butenyl 4-diphosphate + H2O + Oxidized flavodoxin <=> 2-C-Methyl-D-erythritol 2,4-cyclodiphosphate + Reduced flavodoxin (R10859, EC 1.17.7.3). Catalysed by (E)-4-hydroxy-3-methylbut-2-enyl-diphosphate synthase: ispG.
(7) 1-Hydroxy-2-methyl-2-butenyl 4-diphosphate => Isopentenyl diphosphate. 1-Hydroxy-2-methyl-2-butenyl 4-diphosphate + 2 Reduced ferredoxin + 2 H+ <=> Isopentenyl diphosphate + 2 Oxidized ferredoxin + H2O (R05884, EC 1.17.7.4). Catalysed by 4-hydroxy-3-methylbut-2-en-1-yl diphosphate reductase: ispH (K6K41_01610), ispH (K6K41_09750).
(8) Isopentenyl diphosphate <=> Dimethylallyl diphosphate. Reaction R01123.

[Reaction sequence 2]
(1) Dimethylallyl diphosphate + Isopentenyl diphosphate => Geranyl diphosphate. Dimethylallyl diphosphate + Isopentenyl diphosphate <=> Diphosphate + Geranyl diphosphate (R01658, EC 2.5.1.1). Catalysed by farnesyl diphosphate synthase: K6K41_16810; geranylgeranyl diphosphate synthase, type II: K6K41_01660.
(2) Geranyl diphosphate + Isopentenyl diphosphate => trans,trans-Farnesyl diphosphate. Geranyl diphosphate + Isopentenyl diphosphate <=> Diphosphate + trans,trans-Farnesyl diphosphate (R02003, EC 2.5.1.10). Catalysed by farnesyl diphosphate synthase: K6K41_16810; geranylgeranyl diphosphate synthase, type II: K6K41_01660.
(3) trans,trans-Farnesyl diphosphate + Isopentenyl diphosphate => Geranylgeranyl diphosphate. trans,trans-Farnesyl diphosphate + Isopentenyl diphosphate <=> Diphosphate + Geranylgeranyl diphosphate (R02061, EC 2.5.1.29). Catalysed by geranylgeranyl diphosphate synthase, type II: K6K41_01660.

[Further reactions]
* Acetyl-CoA <=> Acetoacetyl-CoA. 2 Acetyl-CoA <=> CoA + Acetoacetyl-CoA (R00238, EC 2.3.1.9). Catalysed by acetyl-CoA C-acetyltransferase: K6K41_17695.
* (S)-3-Hydroxy-3-methylglutaryl-CoA => (R)-Mevalonate. (R)-Mevalonate + CoA + 2 NADP+ <=> (S)-3-Hydroxy-3-methylglutaryl-CoA + 2 NADPH + 2 H+ (R02082, EC 1.1.1.34). Catalysed by hydroxymethylglutaryl-CoA reductase (NADPH): K6K41_06355.
* trans-Anhydromevalonate 5-phosphate => Isopentenyl phosphate. trans-Anhydromevalonate 5-phosphate <=> Isopentenyl phosphate + CO2 (R12895, EC 4.1.1.126). Catalysed by flavin prenyltransferase: K6K41_10815.
* 1-Hydroxy-2-methyl-2-butenyl 4-diphosphate => Dimethylallyl diphosphate. Dimethylallyl diphosphate + 2 Oxidized ferredoxin + H2O <=> 1-Hydroxy-2-methyl-2-butenyl 4-diphosphate + 2 Reduced ferredoxin + 2 H+ (R08210, EC 1.17.7.4). Catalysed by 4-hydroxy-3-methylbut-2-en-1-yl diphosphate reductase: ispH.
* trans,trans-Farnesyl diphosphate => di-trans,poly-cis-Undecaprenyl diphosphate. trans,trans-Farnesyl diphosphate + 8 Isopentenyl diphosphate <=> di-trans,poly-cis-Undecaprenyl diphosphate + 8 Diphosphate (R06447, EC 2.5.1.31). Catalysed by undecaprenyl diphosphate synthase: K6K41_24870.
* trans,trans-Farnesyl diphosphate => all-trans-Octaprenyl diphosphate. trans,trans-Farnesyl diphosphate + 5 Isopentenyl diphosphate <=> all-trans-Octaprenyl diphosphate + 5 Diphosphate (R09248, EC 2.5.1.90). Catalysed by octaprenyl-diphosphate synthase: K6K41_05300.
* Geranylgeranyl diphosphate => Phytyl diphosphate. Geranylgeranyl diphosphate + 3 H+ + 3 NADPH <=> Phytyl diphosphate + 3 NADP+ (R02063, EC 1.3.1.83). Catalysed by geranylgeranyl diphosphate/geranylgeranyl-bacteriochlorophyllide a reductase: K6K41_01510.

Name of this pathway: Terpenoid backbone biosynthesis - Chenggangzhangella methanolivorans
KEGG pathway cmet00900
Class: Metabolism > Metabolism of terpenoids and polyketides
